OPUNC09G04390 targets (part 6 of 7)
Oryza punctata, PlantRegMap

Method: promoter scan with the factor's binding motif, no further support

Genes with the motif in their promoter, continued:
OPUNC06G10150, OPUNC11G17610, OPUNC08G06610, EPlOPUG00000004505, OPUNC03G04700, OPUNC03G10790, OPUNC07G10850, OPUNC03G13590, OPUNC09G14640, OPUNC02G30790, OPUNC08G21840, OPUNC03G30860, OPUNC12G14690, OPUNC06G20830, OPUNC12G06680, OPUNC11G12420, OPUNC01G11230, OPUNC01G04410, OPUNC06G24510, OPUNC08G03630, OPUNC09G03370, OPUNC06G08900, OPUNC12G15710, OPUNC02G21250, OPUNC06G03950,
OPUNC10G14060, OPUNC06G19630, OPUNC04G14140, OPUNC01G33730, OPUNC01G15500, OPUNC05G19420, OPUNC08G07140, OPUNC05G02490, OPUNC04G17800, OPUNC09G09030, OPUNC03G20510, OPUNC04G07660, OPUNC06G25870, OPUNC01G00790, OPUNC08G03490, OPUNC02G34250, OPUNC08G09590, OPUNC03G24430, OPUNC03G00720, OPUNC07G16650, OPUNC08G01480, EPlOPUG00000002223, OPUNC11G01480, OPUNC04G26390, OPUNC09G14110,
OPUNC06G21210, OPUNC10G10580, OPUNC07G23720, OPUNC02G16650, OPUNC10G13530, OPUNC12G04610, OPUNC03G32100, OPUNC03G38230, OPUNC07G06140, OPUNC06G16530, OPUNC07G06470, OPUNC12G03310, OPUNC01G26510, OPUNC10G16660, OPUNC11G08600, OPUNC12G10060, OPUNC11G17800, OPUNC05G16120, OPUNC03G06060, OPUNC09G12550, OPUNC11G16400, EPlOPUG00000003295, OPUNC01G08560, OPUNC02G08360, OPUNC08G15590,
OPUNC06G08440, OPUNC03G03770, OPUNC01G33540, OPUNC08G14840, OPUNC05G04270, OPUNC10G14020, OPUNC06G22980, OPUNC04G25910, OPUNC02G03720, OPUNC09G10010, OPUNC03G04690, OPUNC03G15200, OPUNC05G16660, OPUNC07G08000, OPUNC12G14720, OPUNC08G12660, OPUNC05G04190, OPUNC08G19180, OPUNC10G12360, OPUNC03G35160, OPUNC05G19210, OPUNC03G26790, OPUNC03G32580, OPUNC12G03250, OPUNC03G31180,
OPUNC08G21210, OPUNC01G10460, OPUNC07G10500, OPUNC05G24090, OPUNC01G29420, OPUNC02G14260, OPUNC01G14610, OPUNC08G08140, EPlOPUG00000003048, OPUNC09G14090, OPUNC02G19650, OPUNC02G27630, OPUNC10G07260, OPUNC11G08960, OPUNC01G20020, OPUNC11G13730, OPUNC02G19520, OPUNC02G33850, OPUNC05G22580, OPUNC06G19100, OPUNC03G20130, OPUNC10G13740, OPUNC10G03020, OPUNC04G08740, OPUNC08G18240,
OPUNC06G12120, OPUNC11G19160, OPUNC01G26100, OPUNC04G00270, EPlOPUG00000003229, OPUNC03G15300, OPUNC04G19800, OPUNC03G36620, OPUNC01G01420, EPlOPUG00000000069, OPUNC03G34830, OPUNC02G35310, OPUNC08G01500, OPUNC03G05380, OPUNC06G19130, OPUNC08G02300, OPUNC04G03740, OPUNC03G30930, OPUNC08G02620, OPUNC03G00340, OPUNC10G00570, OPUNC03G23930, OPUNC04G21030, OPUNC09G08270, OPUNC07G06250,
OPUNC02G20740, EPlOPUG00000002462, OPUNC03G34990, OPUNC02G19570, OPUNC06G25540, OPUNC08G09630, OPUNC08G01460, OPUNC03G01590, OPUNC07G21570, OPUNC12G04460, OPUNC08G10220, OPUNC02G25140, OPUNC02G23300, EPlOPUG00000000243, OPUNC02G26930, OPUNC01G10250, OPUNC01G05540, OPUNC02G09840, OPUNC03G13160, OPUNC03G12660, OPUNC01G27190, OPUNC08G00260, OPUNC07G16070, OPUNC06G17610, OPUNC11G13080,
OPUNC05G03500, OPUNC02G32170, OPUNC01G38300, OPUNC04G08140, OPUNC11G19990, OPUNC12G02830, OPUNC07G15040, OPUNC05G09760, OPUNC10G00270, OPUNC10G07800, OPUNC10G02810, OPUNC07G12950, OPUNC06G25250, OPUNC10G13310, OPUNC01G30190, OPUNC01G31170, OPUNC02G30060, OPUNC03G06120, OPUNC10G04680, OPUNC04G12720, OPUNC08G14450, OPUNC02G05700, OPUNC02G31270, OPUNC05G24490, OPUNC02G28800,
EPlOPUG00000004665, OPUNC10G16580, OPUNC01G38110, OPUNC07G21160, OPUNC03G36820, OPUNC01G09310, OPUNC03G34210, OPUNC02G25030, OPUNC04G27350, OPUNC12G10730, OPUNC06G06850, EPlOPUG00000003948, OPUNC07G22700, OPUNC02G20230, OPUNC05G10330, OPUNC04G25600, OPUNC05G13400, OPUNC06G18910, OPUNC08G19280, OPUNC03G13310, OPUNC02G11320, OPUNC12G10400, OPUNC10G08000, OPUNC01G11760, OPUNC04G04470,
OPUNC04G27400, OPUNC01G06720, OPUNC06G01120, OPUNC04G13330, OPUNC03G05070, OPUNC10G00940, OPUNC01G23920, OPUNC11G03540, OPUNC11G13000, OPUNC01G21250, OPUNC04G05090, OPUNC05G02870, OPUNC12G16280, OPUNC01G31210, OPUNC06G20710, OPUNC12G11000, OPUNC08G21550, OPUNC06G04920, OPUNC01G10880, OPUNC05G22260, OPUNC03G17570, OPUNC12G06700, OPUNC03G11580, OPUNC11G14870, OPUNC05G25240,
OPUNC12G14210, OPUNC09G10870, OPUNC07G13090, OPUNC03G28340, OPUNC01G03740, OPUNC04G16630, OPUNC12G07220, OPUNC12G12100, OPUNC03G26090, OPUNC05G02550, OPUNC11G01080, OPUNC09G04870, OPUNC07G06020, OPUNC01G05020, OPUNC07G13690, OPUNC11G14390, OPUNC06G13030, OPUNC02G03670, OPUNC04G10830, OPUNC09G13180, OPUNC07G16850, OPUNC12G03450, OPUNC02G06540, OPUNC12G04380, OPUNC03G33590,
OPUNC08G15560, OPUNC05G12630, OPUNC01G42400, OPUNC12G15900, OPUNC08G12080, OPUNC12G05070, OPUNC02G02030, OPUNC07G24200, OPUNC02G25100, OPUNC01G40900, OPUNC05G09730, OPUNC03G07470, OPUNC03G15990, OPUNC05G15870, OPUNC04G09690, OPUNC03G08450, OPUNC07G15170, OPUNC12G17580, OPUNC03G38190, OPUNC01G10410, OPUNC10G08060, OPUNC11G15980, OPUNC09G16580, OPUNC04G02910, OPUNC04G10540,
OPUNC10G17510, OPUNC07G00090, OPUNC12G04190, OPUNC07G18070, OPUNC08G12620, OPUNC05G01080, OPUNC04G19070, OPUNC01G44180, OPUNC06G24720, OPUNC07G22720, OPUNC07G19790, OPUNC08G13560, OPUNC07G14860, OPUNC12G04860, EPlOPUG00000000716, OPUNC03G05610, OPUNC06G10690, OPUNC02G07880, OPUNC06G23850, OPUNC03G05090, OPUNC05G21230, OPUNC01G42970, OPUNC02G20550, OPUNC11G16260, OPUNC08G16380,
OPUNC08G14140, OPUNC08G03220, OPUNC02G10750, OPUNC05G16340, OPUNC05G20840, OPUNC07G16390, OPUNC08G12790, OPUNC07G25800, OPUNC11G00480, OPUNC01G26990, OPUNC05G16130, OPUNC02G14710, OPUNC12G16840, OPUNC01G34000, OPUNC10G05210, OPUNC07G03620, OPUNC09G13570, OPUNC03G04410, OPUNC02G01200, OPUNC04G15600, OPUNC03G13840, OPUNC03G15410, OPUNC01G44600, OPUNC06G14090, OPUNC08G07070,
OPUNC02G11180, OPUNC01G01730, OPUNC04G24520, EPlOPUG00000000067, OPUNC08G15550, OPUNC07G24980, OPUNC08G00830, OPUNC10G04390, OPUNC01G38760, OPUNC01G36700, OPUNC08G07410, OPUNC01G08730, OPUNC05G13120, OPUNC03G15220, OPUNC01G20730, OPUNC07G05210, OPUNC02G00050, OPUNC03G01780, OPUNC05G12690, OPUNC05G04690, OPUNC01G10280, OPUNC04G10180, OPUNC06G15990, OPUNC12G16620, OPUNC01G30990,
OPUNC01G03920, OPUNC10G09750, OPUNC11G01130, OPUNC07G21870, EPlOPUG00000004765, OPUNC03G38220, OPUNC05G11980, OPUNC08G07330, OPUNC10G11850, OPUNC07G09830, OPUNC03G19030, OPUNC06G09470, OPUNC05G07570, OPUNC09G04700, OPUNC07G24520, OPUNC01G02680, OPUNC04G18720, OPUNC01G01710, OPUNC04G09010, OPUNC05G00670, OPUNC01G06620, OPUNC06G16300, OPUNC07G17920, OPUNC07G12500, EPlOPUG00000000290,
OPUNC01G07370, OPUNC06G19780, OPUNC06G14500, EPlOPUG00000002933, OPUNC01G36900, OPUNC04G19950, OPUNC01G21820, OPUNC04G04040, OPUNC01G36760, OPUNC06G07750, OPUNC07G02590, OPUNC01G21400, OPUNC04G09470, OPUNC03G23330, OPUNC03G03270, OPUNC06G16230, OPUNC09G12150, OPUNC04G10340, OPUNC02G06050, OPUNC07G03520, OPUNC12G04140, OPUNC02G29490, OPUNC07G13710, OPUNC02G10740, OPUNC12G02800,
OPUNC01G40480, OPUNC10G08070, OPUNC06G23050, OPUNC09G15750, OPUNC03G38750, OPUNC12G09200, OPUNC12G10440, OPUNC01G01170, OPUNC05G23620, OPUNC09G00340, OPUNC04G20630, OPUNC07G21480, OPUNC05G17370, OPUNC01G06180, OPUNC09G05130, OPUNC11G03860, OPUNC04G17960, OPUNC03G20410, OPUNC07G21170, EPlOPUG00000001103, OPUNC08G16720, OPUNC04G27870, OPUNC02G32200, OPUNC05G00750, OPUNC03G11640,
OPUNC01G44090, OPUNC02G02040, EPlOPUG00000001266, OPUNC08G18570, OPUNC03G29240, OPUNC10G12890, OPUNC02G32250, OPUNC07G23590, OPUNC06G05480, OPUNC11G02250, OPUNC02G27960, OPUNC01G06040, OPUNC12G11610, OPUNC06G15900, OPUNC10G03320, OPUNC06G20560, OPUNC03G32680, OPUNC06G05090, OPUNC12G14670, OPUNC01G22920, OPUNC04G06910, OPUNC12G13030, OPUNC10G07810, OPUNC03G04250, OPUNC07G17370,
OPUNC03G12630, OPUNC01G39170, OPUNC11G10840, OPUNC05G19440, OPUNC01G27730, OPUNC04G17270, OPUNC02G15110, OPUNC10G16390, OPUNC01G11690, OPUNC12G11090, OPUNC12G08070, OPUNC04G07120, OPUNC12G08730, OPUNC04G07780, OPUNC03G10510, OPUNC05G11440, OPUNC01G17020, OPUNC06G20380, OPUNC06G17180, OPUNC04G25540, OPUNC04G26560, OPUNC01G22670, OPUNC04G27810, OPUNC03G29400, OPUNC08G18740,
OPUNC09G12330, OPUNC07G01020, OPUNC10G08470, OPUNC08G13530, OPUNC01G28770, OPUNC09G07980, OPUNC11G04620, OPUNC12G07480, OPUNC08G13480, OPUNC08G08980, OPUNC03G05910, OPUNC11G17530, OPUNC04G08910, OPUNC03G16290, OPUNC03G29140, OPUNC01G26110, OPUNC10G17760, OPUNC02G11450, OPUNC03G08050, OPUNC07G13430, OPUNC04G00840, OPUNC01G31310, OPUNC09G02490, OPUNC06G24270, OPUNC09G13430,
OPUNC07G12780, OPUNC08G04270, OPUNC03G34630, OPUNC12G17850, OPUNC03G27860, OPUNC01G04980, OPUNC01G25050, OPUNC01G05620, OPUNC06G21110, OPUNC06G18430, OPUNC08G17660, OPUNC01G39940, OPUNC01G30600, OPUNC07G12890, OPUNC12G00230, OPUNC11G16480, OPUNC02G18750, OPUNC07G02640, OP_Ba0021N11.22, OPUNC02G14300, OPUNC01G03250, OPUNC11G13640, OPUNC08G01170, OP_Ba0021N11.20, OPUNC07G19820,
OPUNC10G11010, OPUNC09G05740, OPUNC07G15800, OPUNC10G16480, OPUNC01G10100, OPUNC04G16520, OPUNC12G07890, OPUNC10G04130, OPUNC09G11370, OPUNC10G12110, OPUNC06G16180, OPUNC06G09400, EPlOPUG00000000540, OPUNC03G10140, OPUNC01G09600, OPUNC07G10330, OPUNC12G14440, OPUNC01G37170, OPUNC02G21270, OPUNC10G06140, OPUNC04G04110, OPUNC01G02170, OPUNC04G24540, OPUNC02G24160, OPUNC07G03980,
OPUNC01G34380, OPUNC06G19110, OPUNC10G09820, OPUNC08G08660, OPUNC01G33860, OPUNC08G20610, OPUNC04G23280, OPUNC11G05220, OPUNC01G12700, OPUNC04G26620, OPUNC04G25410, OPUNC03G28120, OPUNC06G24430, OPUNC09G00460, OPUNC08G14080, OPUNC11G05600, OPUNC08G16540, OPUNC12G17390, OPUNC01G04670, OPUNC04G25460, OPUNC07G03410, OPUNC03G13520, OPUNC07G10620, OPUNC07G17500, OPUNC11G06360,
OPUNC12G17600, OPUNC01G00120, OPUNC03G09540, OPUNC12G16180, OPUNC06G09640, OPUNC04G22180, OPUNC03G04420, OPUNC06G09910, OPUNC09G07760, OPUNC04G28340, OPUNC07G16520, OPUNC08G16240, OPUNC02G05650, OPUNC05G23700, OPUNC03G37880, OPUNC03G04550, OPUNC11G13010, OPUNC07G06380, OPUNC12G04020, OPUNC09G16170, OPUNC08G02410, OPUNC09G12130, OPUNC09G13990, OPUNC10G01430, OPUNC07G19400,
OPUNC07G21960, OPUNC03G24940, OPUNC05G06870, OPUNC07G23040, OPUNC07G24590, OPUNC02G32520, OPUNC04G03070, OPUNC11G05420, OPUNC06G00190, OPUNC09G07900, EPlOPUG00000003236, OPUNC08G01360, OPUNC06G03490, OPUNC10G16180, OPUNC03G09040, OPUNC09G02510, OPUNC01G25960, OPUNC01G43060, OPUNC12G02770, OPUNC03G15180, OPUNC04G11470, OPUNC06G18720, OPUNC03G15870, OPUNC03G21000, OPUNC06G16450,
OPUNC10G03800, OPUNC06G10190, OPUNC02G29520, EPlOPUG00000003973, EPlOPUG00000003062, OPUNC04G11020, OPUNC05G21270, OPUNC03G10470, OPUNC09G08690, OPUNC09G15650, OPUNC08G09250, OPUNC07G11070, OPUNC03G13130, OPUNC05G02190, OPUNC01G08310, OPUNC04G17050, OPUNC02G11150, OPUNC02G29380, OPUNC04G09550, OPUNC06G15060, OPUNC08G13500, OPUNC05G02400, OPUNC05G02720, OPUNC10G07450, OPUNC02G07920,
OPUNC03G38820, OPUNC09G09130, OPUNC02G02510, OPUNC01G22700, OPUNC01G35730, EPlOPUG00000004868, OPUNC06G14690, OPUNC07G11270, OPUNC03G27090, OPUNC02G23500, OPUNC02G00920, OPUNC06G24630, EPlOPUG00000002111, OPUNC03G13340, OPUNC06G00240, OPUNC04G24620, OPUNC11G16810, OPUNC12G17920, OPUNC04G07260, OPUNC01G41190, OPUNC03G05210, OPUNC11G08250, OPUNC10G12160, OPUNC07G17250, OPUNC04G23050,
OPUNC04G21250, OPUNC03G00060, OPUNC08G07000, OPUNC01G39510, OPUNC09G00450, OPUNC04G01920, OPUNC12G10500, OPUNC05G18230, OPUNC09G14920, OPUNC02G06170, OPUNC02G34240, OPUNC12G15680, OPUNC01G32380, OPUNC05G22610, OPUNC06G13220, OPUNC01G09380, OPUNC03G28830, OPUNC02G33250, OPUNC03G07500, OPUNC03G20240, OPUNC02G32570, OPUNC07G09800, OPUNC04G21870, OPUNC05G06850, OPUNC03G06510,
OPUNC02G19820, OPUNC12G06200, OPUNC07G11670, OPUNC02G32310, OPUNC12G00470, EPlOPUG00000003507, OPUNC02G33650, OPUNC07G05840, OPUNC02G09210, OPUNC08G18350, OPUNC11G06320, OPUNC03G19860, OPUNC03G29480, EPlOPUG00000001095, OPUNC01G44550, OPUNC09G12400, OPUNC09G08000, OPUNC10G07490, OPUNC09G00080, OPUNC06G04450, OPUNC03G28280, OPUNC09G15090, OPUNC07G06850, OPUNC05G09800, OPUNC01G09750,
OPUNC04G04460, OPUNC01G23030, OPUNC08G19840, OPUNC09G16540, OPUNC01G06890, OPUNC07G16790, OPUNC04G06140, OPUNC09G12370, OPUNC10G01180, OPUNC01G19000, OPUNC05G25020, OPUNC01G05130, EPlOPUG00000003370, OPUNC02G11900, OPUNC08G17710, OPUNC02G35630, OPUNC09G03330, OPUNC02G20620, OPUNC03G17870, OPUNC06G01600, OPUNC06G02370, OPUNC09G10600, OPUNC07G15100, OPUNC09G06990, OPUNC07G05920,
OPUNC02G16840, OPUNC09G03940, OPUNC01G37310, OPUNC08G11140, OPUNC04G06290, OPUNC12G07680, OPUNC03G34470, OPUNC02G27260, OPUNC02G22060, OPUNC01G26280, OPUNC12G14960, OPUNC06G10710, OPUNC12G17520, OPUNC06G08470, OPUNC10G12180, OPUNC04G02940, EPlOPUG00000004557, OPUNC12G00430, OPUNC01G39260, OPUNC06G23430, OPUNC01G19090, OPUNC02G16620, OPUNC05G24220, OPUNC12G04450, OPUNC03G21660,
OPUNC02G02550, OPUNC01G11100, OPUNC07G05370, OPUNC05G11320, OPUNC02G13770, OPUNC01G16900, OPUNC01G03430, OPUNC11G13720, OPUNC08G06060, OPUNC06G25560, OPUNC02G03390, OPUNC02G06930, OPUNC01G20610, OPUNC02G19500, OPUNC01G21880, OPUNC11G08100, OPUNC07G06590, OPUNC04G08020, OPUNC12G03430, OPUNC08G09360, OPUNC11G12680, OPUNC08G03690, OPUNC12G07000, EPlOPUG00000003124, OPUNC08G11560,
OPUNC09G09900, OPUNC04G13850, OPUNC11G19550, OPUNC01G18460, OPUNC02G20260, OPUNC01G03140, OPUNC02G16390, OPUNC12G16680, OPUNC09G11030, OPUNC01G37150, OPUNC10G10970, OPUNC05G21280, OPUNC11G13520, OPUNC01G19340, OPUNC01G37370, OPUNC05G06700, OPUNC12G01670, OPUNC08G15330, OPUNC12G09330, OPUNC01G21080, EPlOPUG00000003130, OPUNC10G16820, EPlOPUG00000005047, OPUNC03G15830, OPUNC12G11850,
OPUNC09G04230, OPUNC02G04950, OPUNC03G17110, OPUNC11G15450, OPUNC01G40400, OPUNC03G01360, OPUNC12G14460, OPUNC10G15690, OPUNC07G01750, OPUNC01G01740, OPUNC01G20840, OPUNC02G06180, OPUNC10G01970, OPUNC03G13260, OPUNC03G29930, OPUNC04G10910, OPUNC08G05280, OPUNC05G08950, OPUNC09G03890, OPUNC01G29050, OPUNC06G04590, OPUNC03G09160, OPUNC05G16260, OPUNC02G20530, OPUNC09G05530,
OPUNC01G10520, OPUNC03G05010, OPUNC03G00430, OPUNC06G07350, EPlOPUG00000001394, OPUNC01G21120, OPUNC01G41620, OPUNC03G07120, OPUNC08G11490, OPUNC01G18520, OPUNC03G17290, OPUNC06G15350, OPUNC05G04750, OPUNC11G13980, OPUNC07G08360, OPUNC06G12370, OPUNC12G02520, OPUNC03G17640, OPUNC07G01010, OPUNC04G20790, EPlOPUG00000004129, OPUNC05G23600, OPUNC01G35960, OPUNC02G21370, OPUNC04G25130,
OPUNC06G03680, EPlOPUG00000002073, OPUNC10G16720, OPUNC07G23620, EPlOPUG00000001017, OPUNC10G17880, OPUNC02G10120, OPUNC02G23540, OPUNC06G04960, OPUNC11G02400, OPUNC09G05190, OPUNC11G00440, OPUNC02G11790, OPUNC09G07950, OPUNC06G04070, OPUNC04G00570, OPUNC04G01980, OPUNC06G00650, OPUNC08G05580, OPUNC06G08130, OPUNC05G00870, OPUNC01G08820, OPUNC03G07710, EPlOPUG00000002461, OPUNC05G00950,
OPUNC03G18300, OPUNC05G15950, OPUNC04G21230, OPUNC02G15150, OPUNC01G40060, OPUNC12G16530, OPUNC08G16430, OPUNC04G05290, OPUNC09G02680, OPUNC08G15270, OPUNC03G33390, OPUNC01G44280, EPlOPUG00000004663, OPUNC10G16370, OPUNC08G19270, OPUNC06G24500, OPUNC07G17940, OPUNC11G17100, OPUNC01G05730, OPUNC08G09500, OPUNC03G36330, EPlOPUG00000000889, OPUNC01G39530, OPUNC01G02100, OPUNC02G00600,
EPlOPUG00000004664, OPUNC11G12630, OPUNC09G01340, OPUNC08G12910, OPUNC02G23560, OPUNC01G08830, OPUNC04G20800, OPUNC03G03950, OPUNC03G22750, OPUNC02G12190, OPUNC02G11190, OPUNC05G19220, OPUNC01G34080, OPUNC03G19720, OPUNC03G16900, OPUNC01G26130, OPUNC03G36870, OPUNC01G41020, OPUNC01G42120, OPUNC05G13520, EPlOPUG00000002941, OPUNC04G06940, OPUNC12G06380, OPUNC07G21400, EPlOPUG00000003670,
OPUNC03G02170, OPUNC02G12320, OPUNC05G21450, OPUNC11G07760, OPUNC04G23730, OPUNC02G06890, OPUNC09G16510, OPUNC06G23470, OPUNC07G19640, OPUNC01G12570, OPUNC01G28980, OPUNC06G08140, OPUNC07G25150, OPUNC07G08020, OPUNC11G17770, OPUNC07G14870, OPUNC10G10680, OPUNC03G02660, OPUNC01G04230, OPUNC04G10990, OPUNC03G27800, OPUNC08G05840, OPUNC05G22480, OPUNC05G12930, OPUNC05G09670,
OPUNC01G09100, OPUNC10G17070, OPUNC03G09840, OPUNC01G20770, OPUNC03G37700, OPUNC04G05180, OPUNC12G08880, OPUNC03G01470, OPUNC12G13940, OPUNC03G24770, OPUNC12G02160, OPUNC12G02650, OPUNC08G06830, OPUNC05G03010, OPUNC01G05850, OPUNC12G15580, OPUNC02G20500, OPUNC07G15260, OPUNC10G06650, OPUNC01G02410, OPUNC05G24480, EPlOPUG00000003369, OPUNC03G27520, OPUNC11G11590, OPUNC03G02830,
OPUNC12G10490, OPUNC05G01590, OPUNC08G21320, OPUNC06G15520, OPUNC09G09110, OPUNC01G19440, OPUNC08G12410, OPUNC01G06330, OPUNC05G01040, OPUNC09G15250, OPUNC06G05400, OPUNC06G20750, OPUNC07G25180, OPUNC05G12790, EPlOPUG00000001238, OPUNC03G28840, OPUNC10G12490, OPUNC02G27110, OPUNC06G05520, OPUNC07G20930, OPUNC02G20850, OPUNC02G06500, OPUNC11G02590, OPUNC03G09060, OPUNC11G12990,
OPUNC07G05250, OPUNC10G06280, OPUNC11G15380, OPUNC01G29580, OPUNC01G19310, OPUNC01G25520, OPUNC05G19690, OPUNC03G16670, OPUNC08G13220, OPUNC09G17410, OPUNC03G10600, OPUNC05G15300, OPUNC06G24900, OPUNC03G26560, OPUNC07G04170, OPUNC03G28050, OPUNC02G04510, EPlOPUG00000003000, OPUNC08G05610, OPUNC04G19630, OPUNC03G29980, OPUNC01G41270, OPUNC02G34070, OPUNC11G10760, OPUNC03G05750,
OPUNC09G05610, OPUNC02G30680, OPUNC09G13690, OPUNC04G21110, OPUNC01G16220, OPUNC07G18560, OPUNC03G15090, OPUNC04G10220, OPUNC03G28880, OPUNC07G06640, OPUNC03G30250, OPUNC04G15680, OPUNC01G34400, OPUNC10G08450, OPUNC04G20130, EPlOPUG00000005100, OPUNC10G16210, OPUNC02G21230, OPUNC05G12490, OPUNC05G10310, OPUNC02G32450, OPUNC05G17970, OPUNC12G13420, OPUNC05G06800, OPUNC10G13520,
OPUNC09G13260, OPUNC07G11490, EPlOPUG00000004042, OPUNC12G06290, OPUNC12G00560, OPUNC07G06240, OPUNC03G16640, OPUNC02G00270, OPUNC04G12730, OPUNC10G01090, OPUNC03G20530, OPUNC05G02200, OPUNC03G38900, OPUNC08G11250, OPUNC07G14940, OPUNC01G33570, OPUNC08G10580, OPUNC12G15560, OPUNC04G05120, OPUNC03G36700, EPlOPUG00000003749, OPUNC03G05770, OPUNC10G00020, OPUNC03G10770, EPlOPUG00000004390,
OPUNC09G16980, OPUNC10G16090, OPUNC11G10290, OPUNC02G24650, OPUNC06G12350, OPUNC03G10950, OPUNC06G18010, OPUNC01G27990, OPUNC06G06720, EPlOPUG00000002804, OPUNC08G06020, OPUNC08G11180, OPUNC04G15290, OPUNC02G03680, OPUNC08G04090, OPUNC03G22460, OPUNC04G11930, OPUNC06G07240, OPUNC12G04490, OPUNC01G36850, OPUNC08G14890, OPUNC04G16860, OPUNC03G12860, OPUNC02G05680, OPUNC04G10420,
OPUNC07G14450, OPUNC07G12970, OPUNC12G15490, OPUNC04G10570, OPUNC07G00800, OPUNC02G28280, GCP2, OPUNC01G19080, OPUNC09G13300, OPUNC04G15750, OPUNC07G16730, OPUNC09G12620, OPUNC11G12560, OPUNC10G01790, OPUNC01G20180, OPUNC04G00550, OPUNC10G09050, OPUNC09G16040, OPUNC01G06050, OPUNC01G00980, OPUNC12G08800, EPlOPUG00000002805, OPUNC05G01670, OPUNC11G15320, OPUNC10G13930,
OPUNC08G08080, EPlOPUG00000002274, OPUNC09G10190, OPUNC01G10850, OPUNC08G16030, OPUNC04G02970, OPUNC12G07190, OPUNC04G17150, OPUNC10G14300, OPUNC08G21110, OPUNC12G07550, OPUNC07G17740, OPUNC08G16980, OPUNC04G27200, OPUNC11G06070, OPUNC06G05030, OPUNC08G04010, OPUNC05G01940, OPUNC03G22740, OPUNC11G14960, OPUNC07G19260, OPUNC04G19150, OPUNC06G06000, OPUNC03G31020, OPUNC04G15850,
OPUNC03G01530, OPUNC12G03170, OPUNC09G15210, OPUNC06G07590, OPUNC01G27470, OPUNC08G21610, OPUNC03G37830, OPUNC10G06270, OPUNC02G01350, OPUNC10G00410, OPUNC05G25130, OPUNC05G09610, OPUNC08G03160, OPUNC03G07260, OPUNC06G25020, OPUNC06G08020, OPUNC11G03850, OPUNC03G33460, OPUNC02G18110, OPUNC02G07280, OPUNC01G02800, OPUNC12G16520, OPUNC05G18310, OPUNC06G04350, OPUNC06G09060,
OPUNC11G10550, OPUNC05G08320, OPUNC04G13800, OPUNC01G34010, OPUNC01G41720, OPUNC07G18710, OPUNC02G17520, OPUNC03G37840, OPUNC04G21830, OPUNC07G15340, OPUNC05G17150, OPUNC01G22180, OPUNC01G01060, OPUNC03G21730, OPUNC03G33550, OPUNC10G02500, OPUNC02G02540, EPlOPUG00000001221, OPUNC10G14170, OPUNC02G35640, OPUNC02G23880, OPUNC04G10190, OPUNC12G12380, OPUNC06G06280, OPUNC01G04590,
OPUNC05G15500, OPUNC07G02580, OPUNC10G12250, OPUNC08G13210, OPUNC12G14760, OPUNC04G09960, OPUNC01G08520, OPUNC04G05030, OPUNC11G14660, OPUNC03G19110, OPUNC04G23650, OPUNC08G14230, OPUNC10G07680, OPUNC06G20040, OPUNC01G09450, OPUNC09G11540, OPUNC01G19260, OPUNC08G06450, CYN, OPUNC04G14640, OPUNC07G18550, OPUNC05G19980, OPUNC12G10900, OPUNC11G01780, OPUNC01G07780,
OPUNC01G11860, OPUNC02G28110, OPUNC04G00220, OPUNC02G30750, OPUNC02G33390, OPUNC05G09210, OPUNC01G16980, OPUNC05G20970, OPUNC11G04190, OPUNC10G16260, OPUNC12G10600, OPUNC10G11720, OPUNC01G22790, OPUNC07G15180, OPUNC11G07350, EPlOPUG00000001555, OPUNC02G18330, OPUNC03G35800, OPUNC02G17130, OPUNC05G02990, OPUNC05G16970, OPUNC09G04050, OPUNC04G10870, OPUNC03G35760, OPUNC08G13420,
OPUNC04G17180, OPUNC02G33320, OPUNC04G24430, OPUNC06G21250, OPUNC08G10480, OPUNC12G08590, OPUNC11G05070, OPUNC10G03980, OPUNC04G04090, OPUNC05G11070, OPUNC06G08120, OPUNC04G19140, OPUNC05G25320, OPUNC05G21090, OPUNC12G07010, OPUNC04G22640, OPUNC01G42360, OPUNC01G23670, OPUNC09G13360, OPUNC05G07110, OPUNC04G22050, OPUNC12G00450, OPUNC04G13340, OPUNC01G10220, OPUNC08G13690,
OPUNC05G15250, OPUNC07G01530, OPUNC05G02610, OPUNC06G20670, OPUNC12G13140, OPUNC07G00950, OPUNC01G31580, OPUNC09G02450, OPUNC11G00450, OPUNC02G24070, OPUNC09G16300, OPUNC03G08320, EPlOPUG00000002484, OPUNC08G10150, OPUNC04G18200, OPUNC07G20170, OPUNC01G19350, EPlOPUG00000000597, OPUNC05G13070, OPUNC03G22240, OPUNC06G19940, OPUNC05G17190, OPUNC01G06750, OPUNC10G00740, OPUNC01G13550,
OPUNC12G17100, OPUNC10G17010, OPUNC10G16270, OPUNC01G31730, OPUNC01G39030, OPUNC07G03180, OPUNC09G07470, OPUNC09G14000, OPUNC02G08620, OPUNC05G14750, OPUNC08G14500, OPUNC01G02040, EPlOPUG00000002075, OPUNC01G31260, OPUNC09G00790, OPUNC06G15590, OPUNC06G09720, OPUNC03G18520, OPUNC09G12570, OPUNC12G17620, OPUNC07G06570, OPUNC04G19810, EPlOPUG00000000131, OPUNC01G04820, OPUNC01G16190,
OPUNC03G22730, OPUNC11G08680, OPUNC07G06280, OPUNC05G20280, OPUNC03G33730, OPUNC05G02510, OPUNC03G23030, OPUNC03G26000, OPUNC07G07200, OPUNC08G04780, OPUNC11G10820, OPUNC01G31540, OPUNC09G16340, OPUNC09G11300, OPUNC05G19170, OPUNC02G07120, OPUNC11G07440, OPUNC01G00520, OPUNC10G13550, OPUNC11G03740, OPUNC01G00180, OPUNC02G10620, OPUNC11G05800, OPUNC08G19400, OPUNC04G08450,
OPUNC02G30960, OPUNC05G09500, OPUNC08G15110, OPUNC01G36730, OPUNC01G37990, OPUNC02G25330, OPUNC02G20720, OPUNC05G06810, OPUNC11G15780, OPUNC12G07800, OPUNC09G18170, OPUNC01G20080, OPUNC11G03280, OPUNC09G09570, OPUNC07G25550, OPUNC06G13640, OPUNC10G06930, OPUNC06G15600, OPUNC10G06320, OPUNC03G02650, OPUNC03G08400, OPUNC08G10960, OPUNC03G30910, OPUNC12G10630, OPUNC07G21290,
OPUNC10G15700, OPUNC06G09760, OPUNC05G23310, OPUNC03G32630, OPUNC11G14750, OPUNC08G13350, OPUNC05G25070, OPUNC12G12140, OPUNC06G11770, OPUNC04G08440, OPUNC06G13630, OPUNC06G17240, EPlOPUG00000003700, OPUNC01G01080, OPUNC03G30150, OPUNC01G30080, OPUNC01G27080, OPUNC01G29370, OPUNC04G23100, OPUNC12G16750, OPUNC05G00780, OPUNC09G02070, OPUNC05G13140, OPUNC11G17630, OPUNC01G39350,
OPUNC11G02620, OPUNC02G34040, OPUNC02G23200, OPUNC01G08250, OPUNC04G19380, OPUNC12G14860, OPUNC11G06950, OPUNC02G00470, OPUNC03G19120, OPUNC08G13890, OPUNC09G02870, OPUNC10G07910, OPUNC03G29650, OPUNC11G02750, OPUNC01G38330, OPUNC10G17340, OPUNC01G18850, OPUNC09G16640, OPUNC11G17790, OPUNC12G17860, OPUNC02G22600, OPUNC02G22760, OPUNC10G14540, EPlOPUG00000003027, OPUNC06G12050,
OPUNC01G33420, OPUNC01G35920, OPUNC01G16730, OPUNC08G13240, OPUNC06G05690, OPUNC05G16650, OPUNC04G00520, OPUNC07G11020, OPUNC03G13250, OPUNC04G25860, OPUNC02G32550, OPUNC02G14870, OPUNC02G21560, OPUNC01G19070, OPUNC07G12080, OPUNC11G11360, OPUNC08G04180, OPUNC06G24780, OPUNC07G21520, OPUNC01G42850, OPUNC07G02420, OPUNC04G26440, OPUNC08G21240, OPUNC07G03040, OPUNC07G11200,
EPlOPUG00000002975, OPUNC03G20400, OPUNC06G00320, OPUNC05G12390, OPUNC03G10960, OPUNC06G13120, OPUNC10G15080, OPUNC12G13160, OPUNC01G25990, OPUNC12G06630, EPlOPUG00000004183, OPUNC11G12270, OPUNC01G33110, OPUNC06G16820, OPUNC02G32470, OPUNC03G01170, OPUNC02G25420, OPUNC08G13470, OPUNC01G42210, OPUNC07G10010, OPUNC07G04180, OPUNC02G04330, OPUNC10G11080, OPUNC02G22880, OPUNC04G26010,
OPUNC03G34960, OPUNC01G13410, OPUNC11G01150, OPUNC01G37130, OPUNC10G02260, EPlOPUG00000001452, OPUNC05G08330, OPUNC12G05090, OPUNC12G09320, OPUNC02G21570, EPlOPUG00000001549, OPUNC06G15330, OPUNC01G18690, OPUNC09G15000, OPUNC02G14210, OPUNC09G09630, OPUNC08G04400, OPUNC04G16280, OPUNC05G01090, OPUNC04G21010, EPlOPUG00000000197, OPUNC11G10380, OPUNC06G23040, OPUNC04G15630, OPUNC01G39480,
EPlOPUG00000002233, OPUNC11G05210, OPUNC03G24590, OPUNC01G20690, OPUNC10G11900, OPUNC12G12390, OPUNC03G38960, OPUNC01G41830, OPUNC01G25200, EPlOPUG00000001888, OPUNC10G09760, OPUNC01G38360, OPUNC11G01710, OPUNC09G02100, OPUNC02G08480, OPUNC07G19480, OPUNC03G04240, OPUNC02G09240, OPUNC12G03110, OPUNC02G18310, OPUNC01G42270, OPUNC02G12080, OPUNC08G21790, OPUNC02G28050, OPUNC05G16510,
OPUNC11G04580, OPUNC06G07940, OPUNC06G17900, OPUNC07G07950, OPUNC08G14670, OPUNC01G03580, OPUNC04G05320, OPUNC01G04610, OPUNC07G09790, OPUNC03G01670, OPUNC06G05850, OPUNC01G08690, OPUNC08G00520, OPUNC04G02590, OPUNC04G27610, OPUNC03G28070, OPUNC04G22320, OPUNC01G20250, OPUNC06G08960, OPUNC11G11680, OPUNC01G30940, EPlOPUG00000004991, OPUNC08G06990, OPUNC12G03210, OPUNC11G08050,
OPUNC07G19650, OPUNC03G27840, OPUNC06G21960, OPUNC05G13060, OPUNC08G11060, OPUNC01G44210, OPUNC01G38740, OPUNC06G19250, OPUNC12G03490, OPUNC10G08420, OPUNC01G28520, OPUNC02G30390, OPUNC08G20820, OPUNC12G14870, OPUNC06G22080, OPUNC01G25190, EPlOPUG00000004893, OPUNC06G00380, OPUNC05G09090, OPUNC01G38590, OPUNC05G16980, OPUNC08G19230, OPUNC04G17670, OPUNC01G03540, OPUNC07G00710,
OPUNC05G20940, EPlOPUG00000003919, OPUNC03G17180, OPUNC07G07500, OPUNC05G17430, OPUNC02G03500, OPUNC01G23720, OPUNC06G04760, OPUNC08G12570, OPUNC01G34630, OPUNC03G35470, OPUNC06G18320, OPUNC01G08940, OPUNC11G16310, OPUNC04G27380, OPUNC11G04660, OPUNC07G21950, OPUNC01G09810, OPUNC02G19480, OPUNC05G20890, OPUNC11G14650, OPUNC03G00580, OPUNC01G30180, OPUNC12G05920, OPUNC04G26240,
OPUNC04G19600, OPUNC11G05910, OPUNC04G16420, OPUNC02G28690, OPUNC02G14860, OPUNC01G41890, OPUNC01G06460, OPUNC01G31230, OPUNC09G15870, OPUNC02G25930, OPUNC02G19450, OPUNC07G16410, OPUNC12G16060, OPUNC02G07780, OPUNC08G05770, OPUNC03G30980, OPUNC08G11760, OPUNC01G07920, OPUNC02G33680, OPUNC12G09310, OPUNC12G05370, EPlOPUG00000002521, OPUNC02G25840, OPUNC10G07870, OPUNC06G01270,
OPUNC01G39020, OPUNC03G09630, OPUNC09G14270, OPUNC06G12510, OPUNC05G25650, OPUNC05G21840, OPUNC07G04130, OPUNC01G30120, OPUNC04G06880, OPUNC04G20140, OPUNC09G12800, OPUNC12G03910, OPUNC09G14710, OPUNC01G07410, OPUNC10G08260, OPUNC01G30720, OPUNC04G22930, OPUNC03G16030, OPUNC05G00620, OPUNC03G23500, OPUNC03G26180, OPUNC04G04180, OPUNC06G01130, OPUNC12G08870, OPUNC10G05750,
OPUNC03G25910, OPUNC03G28330, OPUNC07G13240, OPUNC01G27090, OPUNC03G11860, OPUNC11G18440, OPUNC01G15830, OPUNC01G00080, OPUNC12G00650, OPUNC07G13660, OPUNC04G20650, OPUNC06G03450, OPUNC04G11650, OPUNC10G14180, OPUNC05G04410, OPUNC07G05410, OPUNC01G31960, OPUNC01G05420, OPUNC10G02270, OPUNC12G17210, OPUNC04G24220, OPUNC03G29710, OPUNC03G28420, OPUNC03G24200, OPUNC03G30760,
OPUNC08G02530, OPUNC09G04570, OPUNC02G02500, OPUNC12G12340, OPUNC08G07380, OPUNC01G06950, OPUNC07G08980, OPUNC01G38460, OPUNC11G05870, OPUNC02G31510, OPUNC12G12220, OPUNC01G11880, OPUNC07G20300, OPUNC08G18590, OPUNC03G04650, OPUNC03G12570, OPUNC10G12540, OPUNC07G07370, OPUNC07G12590, OPUNC02G15680, OPUNC05G23520, OPUNC07G14760, OPUNC01G06760, OPUNC09G06370, OPUNC06G14870,
OPUNC02G08060, OPUNC04G19160, OPUNC04G06950, OPUNC02G14510, OPUNC03G32350, OPUNC07G11860, OPUNC10G08630, OPUNC10G07840, OPUNC04G08930, OPUNC02G16380, OPUNC09G13190, OPUNC09G13860, OPUNC03G15950, OPUNC06G00600, OPUNC10G17350, OPUNC04G19090, OPUNC06G23190, OPUNC10G10740, OPUNC09G06830, EPlOPUG00000000377, OPUNC03G33100, OPUNC07G01060, OPUNC10G09110, OPUNC04G10710, OPUNC01G30480,
OPUNC02G34340, OPUNC07G22830, OPUNC01G05930, OPUNC08G01160, OPUNC02G06090, COQ5, OPUNC08G02470, OPUNC05G19640, OPUNC08G11220, OPUNC11G16290, EPlOPUG00000004644, OPUNC04G11620, EPlOPUG00000003270, OPUNC07G22250, OPUNC12G00340, OPUNC01G27400, OPUNC05G10120, OPUNC03G10520, OPUNC06G03620, OPUNC07G07090, OPUNC11G11600, OPUNC09G04950, OPUNC03G33860, EPlOPUG00000002076, OPUNC09G05110,
OPUNC04G23620, OPUNC03G35880, OPUNC04G16930, OPUNC08G02560, OPUNC09G17890, OPUNC02G06110, OPUNC02G25060, OPUNC11G02690, OPUNC05G13960, OPUNC05G06340, OPUNC08G16640, OPUNC02G18480, OPUNC04G26840, EPlOPUG00000003114, OPUNC10G08700, OPUNC04G02110, OPUNC07G12430, OPUNC12G15600, OPUNC09G14410, OPUNC12G02540, OPUNC04G00930, OPUNC11G18680, OPUNC01G25440, OPUNC03G01910, OPUNC04G01560,
OPUNC11G02640, OPUNC05G11150, OPUNC12G14620, OPUNC06G04500, OPUNC05G20980, OPUNC02G12840, OPUNC06G00490, OPUNC09G03980, OPUNC05G12530, OPUNC04G23510, OPUNC12G17840, OPUNC11G10030, OPUNC04G19460, OPUNC02G28040, OPUNC03G31850, EPlOPUG00000004423, OPUNC11G04810, OPUNC01G37080, OPUNC02G32210, OPUNC06G24010, OPUNC03G32730, OPUNC11G02450, OPUNC05G18410, OPUNC04G00950, OPUNC01G33820,
OPUNC11G07950, OPUNC02G03340, OPUNC04G00480, OPUNC08G13980, OPUNC12G11530, OPUNC04G09780, OPUNC08G04970, OPUNC03G23220, OPUNC02G33970, OPUNC02G06210, OPUNC02G34730, OPUNC06G08980, OPUNC10G13560, OPUNC02G02380, OPUNC04G08860, OPUNC07G05120, OPUNC05G13670, OPUNC02G12170, OPUNC10G06250, OPUNC04G18260, OPUNC03G15060, OPUNC07G01700, OPUNC03G38310, OPUNC06G09260, OPUNC07G18460,
OPUNC07G06900, OPUNC03G19830, OPUNC02G17100, OPUNC01G40000, OPUNC02G34590, OPUNC12G03700, OPUNC06G19860, OPUNC06G09320, OPUNC06G01920, OPUNC03G19130, OPUNC05G17530, EPlOPUG00000004890, OPUNC03G12970, OPUNC01G32310, OPUNC08G00200, OPUNC06G22290, OPUNC05G03020, OPUNC11G02930, OPUNC10G14810, OPUNC01G32270, OPUNC07G23290, OPUNC04G10250, EPlOPUG00000003014, OPUNC08G00690, OPUNC04G14170
